Tetrahydrofolate interconversion in Saccharothrix saharensis

Class: One-carbon metabolism. Proteins placed by automatic annotation (unreviewed entries).

Member: glycine hydroxymethyltransferase (EC 2.1.2.1). Genes: glyA (FHX81_0742, A0A543J6M7), glyA (FHX81_6124, A0A543JLR3)
  (6R)-5,10-methylene-5,6,7,8-tetrahydrofolate + glycine + H2O = (6S)-5,6,7,8-tetrahydrofolate + L-serine [RHEA:15481]
Member: methylenetetrahydrofolate reductase (NADH) (EC 1.5.1.54); methylenetetrahydrofolate reductase [NAD(P)H] (EC 1.5.1.20). Genes: FHX81_2645 (A0A543JBU5)
  (6S)-5-methyl-5,6,7,8-tetrahydrofolate + NAD(+) = (6R)-5,10-methylene-5,6,7,8-tetrahydrofolate + NADH + H(+) [RHEA:19821]
Member: methenyltetrahydrofolate cyclohydrolase (EC 3.5.4.9); methylenetetrahydrofolate dehydrogenase (NADP(+)) (EC 1.5.1.5). Genes: folD (FHX81_5033, A0A543JIJ1)
  (6R)-5,10-methenyltetrahydrofolate + H2O = (6R)-10-formyltetrahydrofolate + H(+) [RHEA:23700]
  (6R)-5,10-methylene-5,6,7,8-tetrahydrofolate + NADP(+) = (6R)-5,10-methenyltetrahydrofolate + NADPH [RHEA:22812]
